Pathway: D-Amino acid metabolism - Vagococcus penaei
KEGG pathway vpi00470
Organism: Vagococcus penaei (Prokaryotes > Bacteria > Bacilli > Vagococcus)
The steps and any description are KEGG's general ones. This genome's genes are matched to them by orthology.
Class: Metabolism > Metabolism of other amino acids

## Reactions
* L-Alanine <=> D-Alanine (R00401, EC 5.1.1.1). Catalysed by alanine racemase: BW732_00225.
* D-Alanine => D-Alanyl-D-alanine. ATP + 2 D-Alanine <=> ADP + Orthophosphate + D-Alanyl-D-alanine (R01150, EC 6.3.2.4). Catalysed by D-alanine-D-alanine ligase: BW732_07350.
* D-Alanine => O-D-Alanyl-poly(ribitol phosphate). ATP + D-Alanine + Poly(ribitol phosphate) <=> AMP + Diphosphate + O-D-Alanyl-poly(ribitol phosphate) (R02718, EC 6.1.1.13). Catalysed by D-alanine--poly(phosphoribitol) ligase subunit 1: BW732_01775; D-alanine--poly(phosphoribitol) ligase subunit 2: BW732_01765.
* L-Aspartate <=> D-Aspartate (R00491, EC 5.1.1.13). Catalysed by aspartate racemase: BW732_06715.
* D-Glutamine => D-Glutamate. D-Glutamine + H2O <=> D-Glutamate + Ammonia (R01579, EC 3.5.1.2). Catalysed by phosphoribosylformylglycinamidine synthase subunit PurQ / glutaminase: BW732_02810.
* D-Glutamate => UDP-N-acetylmuramoyl-L-alanyl-D-glutamate. ATP + UDP-N-acetylmuramoyl-L-alanine + D-Glutamate <=> ADP + Orthophosphate + UDP-N-acetylmuramoyl-L-alanyl-D-glutamate (R02783, EC 6.3.2.9). Catalysed by UDP-N-acetylmuramoylalanine--D-glutamate ligase: BW732_09395.
* L-Glutamate <=> D-Glutamate (R00260, EC 5.1.1.3). Catalysed by glutamate racemase: BW732_10260.
* meso-2,6-Diaminoheptanedioate => L-Lysine. meso-2,6-Diaminoheptanedioate <=> L-Lysine + CO2 (R00451, EC 4.1.1.20). Catalysed by diaminopimelate decarboxylase: BW732_02495.
